# Pantothenate and CoA biosynthesis - Planococcus halotolerans
KEGG pathway play00770
Organism: Planococcus halotolerans (Prokaryotes > Bacteria > Bacilli > Planococcus)
Genes are placed on KEGG's reference pathway by orthology. The organism may not use every step.
Class: Metabolism > Metabolism of cofactors and vitamins

## Pantothenate biosynthesis, valine/L-aspartate => pantothenate (module M00119, complete in this genome)
1) L-Valine <=> 3-Methyl-2-oxobutanoic acid. L-Valine + 2-Oxoglutarate <=> 3-Methyl-2-oxobutanoic acid + L-Glutamate (R01214, EC 2.6.1.42). Catalysed by branched-chain amino acid aminotransferase: ilvE (DNR44_003060).
2) 3-Methyl-2-oxobutanoic acid => 2-Dehydropantoate. 5,10-Methylenetetrahydrofolate + 3-Methyl-2-oxobutanoic acid + H2O <=> Tetrahydrofolate + 2-Dehydropantoate (R01226, EC 2.1.2.11). Catalysed by 3-methyl-2-oxobutanoate hydroxymethyltransferase: panB (DNR44_004370).
3) 2-Dehydropantoate <=> (R)-Pantoate. (R)-Pantoate + NADP+ <=> 2-Dehydropantoate + NADPH + H+ (R02472, EC 1.1.1.169). Catalysed by 2-dehydropantoate 2-reductase: DNR44_009765, DNR44_001740.
4) New starting compound: L-Aspartate => beta-Alanine. L-Aspartate <=> beta-Alanine + CO2 (R00489, EC 4.1.1.11). Catalysed by aspartate 1-decarboxylase: panD (DNR44_011220).
5) (R)-Pantoate + beta-Alanine => Pantothenate. ATP + (R)-Pantoate + beta-Alanine <=> AMP + Diphosphate + Pantothenate (R02473, EC 6.3.2.1). Catalysed by pantoate--beta-alanine ligase: DNR44_011215.

## Coenzyme A biosynthesis, pantothenate => CoA (module M00120, complete in this genome)
1) Pantothenate => D-4'-Phosphopantothenate. ATP + Pantothenate <=> ADP + D-4'-Phosphopantothenate (R03018, EC 2.7.1.33). Catalysed by type III pantothenate kinase: DNR44_003335; type II pantothenate kinase: coaW (DNR44_002015).
2) D-4'-Phosphopantothenate => (R)-4'-Phosphopantothenoyl-L-cysteine. CTP + D-4'-Phosphopantothenate + L-Cysteine <=> CMP + Diphosphate + (R)-4'-Phosphopantothenoyl-L-cysteine (R04231, EC 6.3.2.5). Catalysed by phosphopantothenoylcysteine decarboxylase / phosphopantothenate---cysteine ligase: coaBC (DNR44_010320).
3) (R)-4'-Phosphopantothenoyl-L-cysteine => Pantetheine 4'-phosphate. (R)-4'-Phosphopantothenoyl-L-cysteine <=> Pantetheine 4'-phosphate + CO2 (R03269, EC 4.1.1.36). Catalysed by phosphopantothenoylcysteine decarboxylase / phosphopantothenate---cysteine ligase: coaBC.
4) Pantetheine 4'-phosphate <=> Dephospho-CoA. ATP + Pantetheine 4'-phosphate <=> Diphosphate + Dephospho-CoA (R03035, EC 2.7.7.3). Catalysed by pantetheine-phosphate adenylyltransferase: coaD (DNR44_009720).
5) Dephospho-CoA => CoA. ATP + Dephospho-CoA <=> ADP + CoA (R00130, EC 2.7.1.24). Catalysed by dephospho-CoA kinase: DNR44_014045.

## Further reactions
- 3-Aminopropanal => beta-Alanine. 3-Aminopropanal + NAD+ + H2O <=> beta-Alanine + NADH + H+ (R00904, EC 1.2.1.3). Catalysed by aldehyde dehydrogenase (NAD+): DNR44_009275.
- CoA + Apo-[acyl-carrier protein] => Acyl-carrier protein + Adenosine 3',5'-bisphosphate. CoA + Apo-[acyl-carrier protein] <=> Adenosine 3',5'-bisphosphate + Acyl-carrier protein (R01625, EC 2.7.8.7). Catalysed by holo-[acyl-carrier protein] synthase: acpS (DNR44_000780).
- Pyruvate => (S)-2-Acetolactate. (S)-2-Acetolactate + CO2 <=> 2 Pyruvate (R00226, EC 2.2.1.6). Catalysed by acetolactate synthase I/II/III large subunit: ilvB (DNR44_003055); acetolactate synthase I/III small subunit: ilvN (DNR44_003050).
- (S)-2-Acetolactate => (R)-2,3-Dihydroxy-3-methylbutanoate. (R)-2,3-Dihydroxy-3-methylbutanoate + NADP+ <=> (S)-2-Acetolactate + NADPH + H+ (R04439, EC 1.1.1.86). Catalysed by ketol-acid reductoisomerase: ilvC (DNR44_003045).
- (R)-2,3-Dihydroxy-3-methylbutanoate => 3-Methyl-2-oxobutanoic acid. (R)-2,3-Dihydroxy-3-methylbutanoate <=> 3-Methyl-2-oxobutanoic acid + H2O (R04441, EC 4.2.1.9). Catalysed by dihydroxy-acid dehydratase: ilvD (DNR44_016910).
- Pantetheine => Pantetheine 4'-phosphate. ATP + Pantetheine <=> ADP + Pantetheine 4'-phosphate (R02971, EC 2.7.1.33). Catalysed by type III pantothenate kinase: DNR44_003335; type II pantothenate kinase: coaW.
- N-((R)-Pantothenoyl)-L-cysteine => (R)-4'-Phosphopantothenoyl-L-cysteine. ATP + N-((R)-Pantothenoyl)-L-cysteine <=> ADP + (R)-4'-Phosphopantothenoyl-L-cysteine (R04391, EC 2.7.1.33). Catalysed by type III pantothenate kinase: DNR44_003335; type II pantothenate kinase: coaW.

## Compounds on the reference map, across all species
CoA; Pyruvate; L-Aspartate; Adenosine 3',5'-bisphosphate; L-Cysteine; beta-Alanine; Uracil; 3-Methyl-2-oxobutanoic acid; L-Valine; Acyl-carrier protein; 5,6-Dihydrouracil; (R)-Pantoate; Spermine; Pantetheine; Pantothenate; Dephospho-CoA; 2-Dehydropantoate; (R)-4-Dehydropantoate; (R)-3,3-Dimethylmalate; Pantetheine 4'-phosphate; 3-Ureidopropionate; D-4'-Phosphopantothenate; Apo-[acyl-carrier protein]; N-((R)-Pantothenoyl)-L-cysteine; (R)-2,3-Dihydroxy-3-methylbutanoate; (R)-4'-Phosphopantothenoyl-L-cysteine; 3-Aminopropanal; Pantothenol; (S)-2-Acetolactate; (R)-4-Phosphopantoate

## Modules complete in this genome
- Valine/isoleucine biosynthesis, pyruvate => valine / 2-oxobutanoate => isoleucine (M00019)
- Pantothenate biosynthesis, valine/L-aspartate => pantothenate (M00119)
- Coenzyme A biosynthesis, pantothenate => CoA (M00120)

## Related pathways
- Glycolysis / Gluconeogenesis; Pyrimidine metabolism; Alanine, aspartate and glutamate metabolism; Cysteine and methionine metabolism; Arginine and proline metabolism; beta-Alanine metabolism; Propanoate metabolism
